FAD biosynthesis in Paenibacillus lutrae

Class: Cofactor biosynthesis. Proteins placed by automatic annotation (unreviewed entries).

Sub-pathway: FAD from FMN
Step 1 of 1: FAD synthase (EC 2.7.7.2); riboflavin kinase (EC 2.7.1.26). Genes: EDM21_06165 (A0A7X3FGB5)
  FMN + ATP + H(+) = FAD + diphosphate [RHEA:17237]
  riboflavin + ATP = FMN + ADP + H(+) [RHEA:14357]
